S-adenosylmethioninamine biosynthesis in Motacilla alba

Class: Amine and polyamine biosynthesis. Proteins placed by automatic annotation (unreviewed entries).

Sub-pathway: S-adenosylmethioninamine from S-adenosyl-L-methionine
Step 1 of 1: adenosylmethionine decarboxylase (EC 4.1.1.50). Genes: Amd1 (MOTALB_R09387, A0A7K5C315)
  S-adenosyl-L-methionine + H(+) = S-adenosyl 3-(methylsulfanyl)propylamine + CO2 [RHEA:15981]
